Vesicle trafficking > exocytic trafficking > Exocyst complex > component SEC10
Solanum tuberosum, MapMan bin assignment (PLAZA 5.0)

Identifier: 22.5.1.6
Parent bin: Vesicle trafficking > exocytic trafficking > Exocyst complex

Genes assigned to this bin (1):
- LOC102589150 (exocyst complex component SEC10-like)
